(R)-pantothenate biosynthesis in Thermothielavioides terrestris NRRL 8126

Class: Cofactor biosynthesis. Proteins placed by automatic annotation (unreviewed entries).

Sub-pathway: (R)-pantoate from 3-methyl-2-oxobutanoate
Step 1 of 2: 3-methyl-2-oxobutanoate hydroxymethyltransferase (EC 2.1.2.11). Genes: THITE_2110027 (G2QRB2)
  (6R)-5,10-methylene-5,6,7,8-tetrahydrofolate + 3-methyl-2-oxobutanoate + H2O = 2-dehydropantoate + (6S)-5,6,7,8-tetrahydrofolate [RHEA:11824]

Sub-pathway: (R)-pantothenate from (R)-pantoate and beta-alanine
Step 1 of 1: pantoate--beta-alanine ligase (AMP-forming) (EC 6.3.2.1). Genes: THITE_2116034 (G2QZS0)
  (R)-pantoate + beta-alanine + ATP = (R)-pantothenate + AMP + diphosphate + H(+) [RHEA:10912]
